One subsystem of 2518605.3 (emmamglass/ProbioticsAndWomensHealth), a genome-scale metabolic model of Segatella hominis: 3 reactions and 2 genes.
The model file names no subsystems; reactions are grouped by the subsystem or pathway that their identifiers have in BiGG, VMH, KEGG or MetaCyc, so a group may be only a fragment of its pathway.
The model names genes by KEGG entries, such as sdj:NCTC13534_00262. These are probably homologs, not this organism's own genes.

reaction | equation | compartment | EC | gene rule | PMID
Catechol:oxygen 2,3-oxidoreductase(decyclizing) | Catechol + O2 → 2-Hydroxymuconic semialdehyde + H+ | cytosol | 1.13.11.2 | sdj:NCTC13534_00262 | -
2,3-dihydroxybenzenesulfonate 2,3-dioxygenase | 3-Sulfocatechol + H2O + O2 → 2-Hydroxymuconate + 2 H+ + Sulfite | cytosol | 1.13.11.2 | sdj:NCTC13534_00262 | -
4-Carboxymuconolactone carboxy-lyase | 4-Carboxymuconolactone + H+ → 3-oxoadipate-enol-lactone + CO2 | cytosol | 4.1.1.44 | bun:Bun01g_24930 | -

Subsystem: Benzoate degradation